Organism: Eutrema salsugineum
Source: PlantRegMap
Method: promoter scan with the factor's binding motif, no further support

Genes with the motif in their promoter (238):
Thhalv10019470m.g Thhalv10028099m.g Thhalv10010862m.g Thhalv10010605m.g Thhalv10022385m.g Thhalv10005874m.g Thhalv10011663m.g Thhalv10015021m.g Thhalv10020932m.g Thhalv10015606m.g Thhalv10003541m.g Thhalv10029251m.g Thhalv10026205m.g Thhalv10008637m.g Thhalv10027491m.g Thhalv10026465m.g Thhalv10014611m.g Thhalv10028576m.g Thhalv10014541m.g Thhalv10001474m.g Thhalv10016936m.g Thhalv10015176m.g Thhalv10014175m.g Thhalv10014792m.g Thhalv10005478m.g
Thhalv10018298m.g Thhalv10021965m.g Thhalv10008818m.g Thhalv10017681m.g Thhalv10022126m.g Thhalv10019776m.g Thhalv10020791m.g Thhalv10026766m.g Thhalv10023373m.g Thhalv10025774m.g Thhalv10003031m.g Thhalv10025708m.g Thhalv10013475m.g Thhalv10026236m.g Thhalv10010656m.g Thhalv10002845m.g Thhalv10029461m.g Thhalv10014068m.g Thhalv10020788m.g Thhalv10023940m.g Thhalv10006812m.g Thhalv10009983m.g Thhalv10025934m.g Thhalv10014229m.g Thhalv10023353m.g
Thhalv10001779m.g Thhalv10027425m.g Thhalv10008042m.g Thhalv10028155m.g Thhalv10021099m.g Thhalv10022104m.g Thhalv10026480m.g Thhalv10010866m.g Thhalv10029223m.g Thhalv10003876m.g Thhalv10016095m.g Thhalv10013050m.g Thhalv10002572m.g Thhalv10007660m.g Thhalv10013699m.g Thhalv10028198m.g Thhalv10018715m.g Thhalv10026851m.g Thhalv10005546m.g Thhalv10011326m.g Thhalv10017601m.g Thhalv10011038m.g Thhalv10016922m.g Thhalv10015939m.g Thhalv10013611m.g
Thhalv10018771m.g Thhalv10015323m.g Thhalv10017628m.g Thhalv10020880m.g Thhalv10028386m.g Thhalv10018328m.g Thhalv10020519m.g Thhalv10012245m.g Thhalv10019823m.g Thhalv10027559m.g Thhalv10005054m.g Thhalv10005858m.g Thhalv10005305m.g Thhalv10015332m.g Thhalv10002280m.g Thhalv10028910m.g Thhalv10006648m.g Thhalv10028300m.g Thhalv10013326m.g Thhalv10009669m.g Thhalv10018313m.g Thhalv10001800m.g Thhalv10002555m.g Thhalv10018565m.g Thhalv10023614m.g
Thhalv10004929m.g Thhalv10013044m.g Thhalv10002103m.g Thhalv10026982m.g Thhalv10021481m.g Thhalv10000260m.g Thhalv10022418m.g Thhalv10023714m.g Thhalv10006926m.g Thhalv10003694m.g Thhalv10021259m.g Thhalv10016728m.g Thhalv10010610m.g Thhalv10005619m.g Thhalv10016747m.g Thhalv10011842m.g Thhalv10013430m.g Thhalv10019466m.g Thhalv10002869m.g Thhalv10005550m.g Thhalv10019334m.g Thhalv10009425m.g Thhalv10028567m.g Thhalv10016787m.g Thhalv10007042m.g
Thhalv10029469m.g Thhalv10002618m.g Thhalv10012858m.g Thhalv10026090m.g Thhalv10027463m.g Thhalv10013851m.g Thhalv10001841m.g Thhalv10020344m.g Thhalv10017088m.g Thhalv10011246m.g Thhalv10016473m.g Thhalv10010400m.g Thhalv10027820m.g Thhalv10009448m.g Thhalv10019766m.g Thhalv10014061m.g Thhalv10010754m.g Thhalv10022480m.g Thhalv10026880m.g Thhalv10017037m.g Thhalv10016665m.g Thhalv10017398m.g Thhalv10011078m.g Thhalv10028039m.g Thhalv10028471m.g
Thhalv10021145m.g Thhalv10007875m.g Thhalv10029352m.g Thhalv10025514m.g Thhalv10016181m.g Thhalv10021619m.g Thhalv10011939m.g Thhalv10011652m.g Thhalv10023390m.g Thhalv10002398m.g Thhalv10014259m.g Thhalv10026693m.g Thhalv10026885m.g Thhalv10004562m.g Thhalv10020874m.g Thhalv10019566m.g Thhalv10027829m.g Thhalv10002419m.g Thhalv10006095m.g Thhalv10024163m.g Thhalv10009974m.g Thhalv10008254m.g Thhalv10017430m.g Thhalv10017303m.g Thhalv10010525m.g
Thhalv10004101m.g Thhalv10019160m.g Thhalv10017824m.g Thhalv10013336m.g Thhalv10017953m.g Thhalv10013633m.g Thhalv10006257m.g Thhalv10002510m.g Thhalv10005364m.g Thhalv10002104m.g Thhalv10028345m.g Thhalv10010101m.g Thhalv10005287m.g Thhalv10027514m.g Thhalv10010558m.g Thhalv10012517m.g Thhalv10001862m.g Thhalv10012719m.g Thhalv10000401m.g Thhalv10018694m.g Thhalv10017329m.g Thhalv10014695m.g Thhalv10006588m.g Thhalv10000727m.g Thhalv10011291m.g
Thhalv10011909m.g Thhalv10001654m.g Thhalv10016641m.g Thhalv10023902m.g Thhalv10015636m.g Thhalv10013094m.g Thhalv10012731m.g Thhalv10009737m.g Thhalv10025949m.g Thhalv10028826m.g Thhalv10002712m.g Thhalv10026126m.g Thhalv10022388m.g Thhalv10015733m.g Thhalv10005820m.g Thhalv10024431m.g Thhalv10001751m.g Thhalv10024804m.g Thhalv10011361m.g Thhalv10026563m.g Thhalv10015543m.g Thhalv10015398m.g Thhalv10029502m.g Thhalv10006327m.g Thhalv10022421m.g
Thhalv10026116m.g Thhalv10010405m.g Thhalv10004091m.g Thhalv10028525m.g Thhalv10023475m.g Thhalv10022124m.g Thhalv10013815m.g Thhalv10004938m.g Thhalv10003066m.g Thhalv10015976m.g Thhalv10013519m.g Thhalv10009239m.g Thhalv10019025m.g

Regulon: Thhalv10004767m.g targets
